AMP biosynthesis via salvage pathway in Veillonella tobetsuensis

Class: Purine metabolism. Proteins placed by automatic annotation (unreviewed entries).

Sub-pathway: AMP from ADP
Step 1 of 1: adenylate kinase (EC 2.7.4.3). Genes: adk (PAGU1579_13320, A0A2S7ZPL3)
  AMP + ATP = 2 ADP [RHEA:12973]
